Butanoate metabolism in Planococcus massiliensis

Class: Lipid metabolism. Proteins placed by automatic annotation (unreviewed entries).

Other members. Genes: mmgB_2 (BN1080_00831, A0A098EKX4), mmgB_3 (BN1080_01082, A0A098ELL4)
